A KEGG organism pathway
Organism: Halobacillus shinanisalinarum (Prokaryotes > Bacteria > Bacilli > Halobacillus)
Derived from the reference map by orthology, which does not show that the pathway is active here.

Reaction sequence 1:
1. Acetyl-CoA <=> Acetyl phosphate. Acetyl-CoA + Orthophosphate <=> CoA + Acetyl phosphate (R00230, EC 2.3.1.8). Catalysed by phosphate acetyltransferase: pta (MUO14_08885).
2. Acetyl phosphate <=> Acetate. ATP + Acetate <=> ADP + Acetyl phosphate (R00315, EC 2.7.2.1). Catalysed by acetate kinase: MUO14_03990.

Further reactions:
Sulfoacetaldehyde => Acetyl phosphate + Sulfite. Sulfoacetaldehyde + Orthophosphate <=> Acetyl phosphate + Sulfite (R05651, EC 2.3.3.15). Catalysed by sulfoacetaldehyde acetyltransferase: xsc (MUO14_09655), xsc (MUO14_15250), xsc (MUO14_17690).
L-Glutamate => 2-Oxoglutarate. L-Glutamate + NAD+ + H2O <=> 2-Oxoglutarate + Ammonia + NADH + H+ (R00243, EC 1.4.1.2). Catalysed by glutamate dehydrogenase: MUO14_00915, MUO14_01290, MUO14_16320.
Taurine => 5-L-Glutamyl-taurine. (5-L-Glutamyl)-peptide + Taurine <=> Peptide + 5-L-Glutamyl-taurine (R01687, EC 2.3.2.2). Catalysed by gamma-glutamyltranspeptidase / glutathione hydrolase: MUO14_14550, MUO14_18740.
Taurine + Pyruvate <=> Sulfoacetaldehyde + L-Alanine (R05652, EC 2.6.1.77). Catalysed by taurine-pyruvate aminotransferase: MUO14_09665, MUO14_15240, MUO14_17615.
L-Alanine <=> Pyruvate. L-Alanine + NAD+ + H2O <=> Pyruvate + Ammonia + NADH + H+ (R00396, EC 1.4.1.1). Catalysed by alanine dehydrogenase: ald (MUO14_03965), ald (MUO14_15235), ald (MUO14_16790), ald (MUO14_16955).

Name of this pathway: Taurine and hypotaurine metabolism - Halobacillus shinanisalinarum
KEGG pathway hshi00430
Class: Metabolism > Metabolism of other amino acids

Modules complete in this genome:
Phosphate acetyltransferase-acetate kinase pathway, acetyl-CoA => acetate (M00579)
